UMP biosynthesis via de novo pathway in Actinomadura rayongensis

Class: Pyrimidine metabolism. Proteins placed by automatic annotation (unreviewed entries).

Sub-pathway: (S)-dihydroorotate from bicarbonate
Step 1 of 3: carbamoyl-phosphate synthase (glutamine-hydrolyzing) (EC 6.3.5.5); glutaminase (EC 3.5.1.2). Genes: carA (GQ466_07980, A0A6I4WB54)
  hydrogencarbonate + L-glutamine + 2 ATP + H2O = carbamoyl phosphate + L-glutamate + 2 ADP + phosphate + 2 H(+) [RHEA:18633]
  L-glutamine + H2O = L-glutamate + NH4(+) [RHEA:15889]
Step 1 of 3: carbamoyl-phosphate synthase (glutamine-hydrolyzing) (EC 6.3.5.5); carbamoyl-phosphate synthase (ammonia) (EC 6.3.4.16). Genes: carB (GQ466_07985, A0A6I4W3F8)
  hydrogencarbonate + L-glutamine + 2 ATP + H2O = carbamoyl phosphate + L-glutamate + 2 ADP + phosphate + 2 H(+) [RHEA:18633]
  hydrogencarbonate + NH4(+) + 2 ATP = carbamoyl phosphate + 2 ADP + phosphate + 2 H(+) [RHEA:18029]
Step 2 of 3: aspartate carbamoyltransferase (EC 2.1.3.2). Genes: pyrB (GQ466_07970, A0A6I4W5D6)
  carbamoyl phosphate + L-aspartate = N-carbamoyl-L-aspartate + phosphate + H(+) [RHEA:20013]
Step 3 of 3: dihydroorotase (EC 3.5.2.3). Genes: pyrC (GQ466_07975, A0A6I4W3K0)
  (S)-dihydroorotate + H2O = N-carbamoyl-L-aspartate + H(+) [RHEA:24296]

Sub-pathway: orotate from (S)-dihydroorotate (quinone route)
Step 1 of 1: dihydroorotate dehydrogenase (quinone) (EC 1.3.5.2). Genes: pyrD (GQ466_22615, A0A6I4WEX5)
  (S)-dihydroorotate + a quinone = orotate + a quinol [RHEA:30187]

Sub-pathway: UMP from orotate
Step 1 of 2: orotate phosphoribosyltransferase (EC 2.4.2.10). Genes: pyrE (GQ466_22950, A0A6I4W837)
  orotidine 5'-phosphate + diphosphate = orotate + 5-phospho-alpha-D-ribose 1-diphosphate [RHEA:10380]
Step 2 of 2: orotidine-5'-phosphate decarboxylase (EC 4.1.1.23). Genes: pyrF (GQ466_08000, A0A6I4W6X7)
  orotidine 5'-phosphate + H(+) = UMP + CO2 [RHEA:11596]

Not placed at a step:
Member. Genes: pyrD (GQ466_07995, A0A6I4W6T1)
  (S)-dihydroorotate + A = orotate + AH2 [RHEA:18073]
